LPS lipid A biosynthesis in Nonomuraea jiangxiensis

Class: Bacterial outer membrane biogenesis. Proteins placed by automatic annotation (unreviewed entries).

Member: glucosamine-1-phosphate N-acetyltransferase (EC 2.3.1.157); UDP-N-acetylglucosamine diphosphorylase (EC 2.7.7.23). Genes: glmU (SAMN05421869_107263, A0A1G8NXN8)
  alpha-D-glucosamine 1-phosphate + acetyl-CoA = N-acetyl-alpha-D-glucosamine 1-phosphate + CoA + H(+) [RHEA:13725]
  N-acetyl-alpha-D-glucosamine 1-phosphate + UTP + H(+) = UDP-N-acetyl-alpha-D-glucosamine + diphosphate [RHEA:13509]
